Methionine Metabolism in Pediococcus ethanolidurans DSM 22301
Subsystem of EMBL GEMs Pediococcus ethanolidurans DSM 22301, a genome-scale metabolic model of Pediococcus ethanolidurans DSM 22301. It holds 22 reactions and 9 genes.
The model file names no subsystems; reactions are grouped by the subsystem or pathway that their identifiers have in BiGG, VMH, KEGG or MetaCyc, so a group may be only a fragment of its pathway.

1. Homoserine O trans acetylase, EC 2.3.1.31
   Acetyl-CoA + L-Homoserine ⇌ CoA + O Acetyl L homoserine  (cytosol)

2. O acetylhomoserine  thiol  lyase, EC 2.5.1.49
   Hydrogen sulfide + O Acetyl L homoserine → Acetate + H+ + L-Homocysteine  (cytosol)
   Genes: WP_057807891.1

3. Homocysteine S-methyltransferase, EC 2.1.1.10
   S-Adenosyl-L-methionine + L-Homocysteine → S-Adenosyl-L-homocysteine + H+ + L-Methionine  (cytosol)

4. S-adenosylhomocysteine nucleosidase, EC 3.2.2.9
   S-Adenosyl-L-homocysteine + H2O → Adenine + S-Ribosyl-L-homocysteine  (cytosol)
   Genes: WP_057806885.1

5. S-ribosylhomocysteine cleavage enzyme, EC 4.4.1.21
   S-Ribosyl-L-homocysteine → 4,5-dihydroxy-2,3-pentanedione + L-Homocysteine  (cytosol)
   Genes: AB3219_RS03460 [WP_057807329_1]

6. 4,5-dihydroxy-2,3-pentanedione cyclization (spontaneous)
   4,5-dihydroxy-2,3-pentanedione → (2R,4S)-2-methyl-2,4-dihydroxydihydrofuran-3-one  (cytosol)
   Genes: none (spontaneous)

7. (2R,4S)-2-methyl-2,3,3,4-tetrahydroxytetrahydrofuran synthesis (spontaneous)
   H2O + (2R,4S)-2-methyl-2,4-dihydroxydihydrofuran-3-one → (2R,4S)-2-methyl-2,3,3,4-tetrahydroxytetrahydrofuran  (cytosol)
   Genes: none (spontaneous)

8. Methionine synthase, EC 2.1.1.13
   5-Methyltetrahydrofolate + L-Homocysteine → H+ + L-Methionine + 5,6,7,8-Tetrahydrofolate  (cytosol)
   Genes: WP_057805173.1 or WP_057807414.1

9. Methionine adenosyltransferase, EC 2.5.1.6
   ATP + H2O + L-Methionine → S-Adenosyl-L-methionine + Phosphate + Diphosphate  (cytosol)
   Genes: WP_057806338.1

10. Methionine g lyase, EC 4.4.1.11
   H2O + L-Methionine → 2-Oxobutanoate + Ammonium + Methanethiol  (cytosol)
   Genes: WP_057806283.1

11. Methionine oxidation (spontaneous)
   Hydrogen peroxide + L-Methionine → H2O + L-Methionine Sulfoxide  (cytosol)
   Genes: none (spontaneous)

12. L-methionine-S-oxide reductase, EC 1.8.4.14
   L-Methionine Sulfoxide + Reduced thioredoxin → H2O + L-Methionine + Oxidized thioredoxin  (cytosol)
   Genes: WP_057805639.1

13. Methionine oxidation 2 (spontaneous)
   Hydrogen peroxide + L-Methionine → H2O + L-methionine-R-sulfoxide  (cytosol)
   Genes: none (spontaneous)

14. L-methionine-R-sulfoxide reductase, EC 1.8.4.14
   L-methionine-R-sulfoxide + Reduced thioredoxin → H2O + L-Methionine + Oxidized thioredoxin  (cytosol)
   Genes: WP_057805639.1

15. METS, EC 2.1.1.13
   5-Methyltetrahydrofolate + L-Homocysteine → L-Methionine + 5,6,7,8-Tetrahydrofolate  (cytosol)
   Genes: WP_057805173.1

16. Metb1, EC 2.5.1.48
   L-Cysteine + O Acetyl L homoserine → Acetate + L-Cystathionine + H+  (cytosol)
   Genes: WP_057807891.1

17. Cystathionine g lyase, EC 4.4.1.1
   L-Cystathionine + H2O → 2-Oxobutanoate + L-Cysteine + Ammonium  (cytosol)
   Genes: WP_057807891.1

18. O-succinylhomoserine lyase (L-cysteine), EC 2.5.1.48
   L-Cysteine + O-Succinyl-L-homoserine → L-Cystathionine + H+ + Succinate  (cytosol)
   Genes: WP_057807891.1

19. Cystathionine b-lyase, EC 4.4.1.8
   L-Cystathionine + H2O → L-Homocysteine + Ammonium + Pyruvate  (cytosol)
   Genes: WP_057805252.1

20. Homoserine O-succinyltransferase, EC 2.3.1.46
   L-Homoserine + Succinyl-CoA → CoA + O-Succinyl-L-homoserine  (cytosol)

21. O-succinylhomoserine lyase (H2S), EC 2.5.1.48
   Hydrogen sulfide + O-Succinyl-L-homoserine → H+ + L-Homocysteine + Succinate  (cytosol)
   Genes: WP_057807891.1

22. O succinylhomoserine lyase  elimination   reversible, EC 4.2.99.9
   H2O + O-Succinyl-L-homoserine → 2-Oxobutanoate + H+ + Ammonium + Succinate  (cytosol)
   Genes: WP_057807891.1